AGORA2 Butyrivibrio proteoclasticus B316: Cholesterol metabolism
Organism: Butyrivibrio proteoclasticus B316
4 reactions and 3 genes.

- Dimethylallyl diphosphate + Isopentenyl diphosphate => Geranyl diphosphate + Diphosphate in the cytosol. Dimethylallyltranstransferase (EC 2.5.1.1), encoded by BPR_RS05045 and BPR_RS05045 and BPR_RS05045 and BPR_RS05045. Rhea 22411; KEGG R01658; MetaNetX MNXR97512.
- Geranyl diphosphate + Isopentenyl diphosphate => Farnesyl diphosphate + Diphosphate in the cytosol. Geranyltranstransferase (EC 2.5.1.10), encoded by BPR_RS05045 and BPR_RS05045 and BPR_RS05045 and BPR_RS05045. Rhea 19364; KEGG R02003; MetaNetX MNXR99634.
- Farnesyl diphosphate + Isopentenyl diphosphate => 2-trans,6-trans,10-trans-geranylgeranyl diphosphate(3-) + Diphosphate in the cytosol. Farnesyltranstransferase (EC 2.5.1.29), encoded by BPR_RS05045 or BPR_RS05045 or BPR_RS10260. MetaNetX MNXR55435.
- Farnesyl diphosphate + Isopentenyl diphosphate => Diphosphate + trans,trans,cis-Geranylgeranyl diphosphate in the cytosol. Farnesyltranstransferase (Trans, Trans, Cis-Geranylgeranyl Diphosphate-Generating) (EC 2.5.1.-), encoded by BPR_RS04905. MetaNetX MNXR99666.